Oxidative phosphorylation - Tepidiforma bonchosmolovskayae
KEGG pathway tbh00190
Organism: Tepidiforma bonchosmolovskayae (Prokaryotes > Bacteria > Chloroflexota > Tepidiforma)
Genes are placed on KEGG's reference pathway by orthology. The organism may not use every step.
Class: Metabolism > Energy metabolism

Reactions:
- Succinate + Quinone => Fumarate + Hydroquinone. Quinone + Succinate <=> Hydroquinone + Fumarate (R02164, EC 1.3.5.1). Catalysed by succinate dehydrogenase flavoprotein subunit: Tbon_10690; succinate dehydrogenase iron-sulfur subunit: Tbon_10685; succinate dehydrogenase cytochrome b subunit: Tbon_10695.
- Ubiquinone + NADH + H+ => Ubiquinol + NAD+. Ubiquinone + NADH + H+ + 4 H+ <=> Ubiquinol + NAD+ + 4 H+ (R11945, EC 7.1.1.2). Catalysed by NADH-quinone oxidoreductase subunit A: Tbon_07925, Tbon_12600; NADH-quinone oxidoreductase subunit B: Tbon_07930, Tbon_09775; NADH-quinone oxidoreductase subunit C: Tbon_07935, Tbon_12605; NADH-quinone oxidoreductase subunit D: Tbon_07940, Tbon_12610; NADH-quinone oxidoreductase subunit E: Tbon_12535; NADH-quinone oxidoreductase subunit F: Tbon_12540; NADH-quinone oxidoreductase subunit H: nuoH (Tbon_07945), nuoH (Tbon_12615); NADH-quinone oxidoreductase subunit I: Tbon_10565; NADH-quinone oxidoreductase subunit J: Tbon_12620; NADH-quinone oxidoreductase subunit L: nuoL (Tbon_07965); NADH-quinone oxidoreductase subunit M: Tbon_07970, Tbon_12640; NADH-quinone oxidoreductase subunit N: Tbon_07975, Tbon_12645; NAD(P)H-quinone oxidoreductase subunit 4L: nuoK (Tbon_07960), nuoK (Tbon_12625).

Other genes on the map:
- Tbon_11570: protoheme IX farnesyltransferase [K02257; EC 2.5.1.141]
- Tbon_08030: heme-copper oxidase subunit III [K02276; EC 7.1.1.9]
- Tbon_11555: heme-copper oxidase subunit III [K02276; EC 7.1.1.9]
- Tbon_08020: cytochrome c oxidase subunit I [K02274; EC 7.1.1.9]
- ctaD (Tbon_11560): cytochrome c oxidase subunit I [K02274; EC 7.1.1.9]
- coxB (Tbon_08015): cytochrome c oxidase subunit II [K02275; EC 7.1.1.9]
- coxB (Tbon_11565): cytochrome c oxidase subunit II [K02275; EC 7.1.1.9]
- Tbon_11575: heme A synthase [K02259; EC 1.17.99.9]
- Tbon_07870: cytochrome ubiquinol oxidase subunit I [K00425; EC 7.1.1.7]
- Tbon_07865: cytochrome d ubiquinol oxidase subunit II [K00426; EC 7.1.1.7]
- Tbon_00850: F0F1 ATP synthase subunit alpha [K02111; EC 7.1.2.2, 7.2.2.1]
- atpD (Tbon_00835): F0F1 ATP synthase subunit beta [K02112; EC 7.1.2.2, 7.2.2.1]
- atpG (Tbon_00845): ATP synthase F1 subunit gamma [K02115]
- atpH (Tbon_00855): ATP synthase F1 subunit delta [K02113]
- Tbon_00830: F0F1 ATP synthase subunit epsilon [K02114]
- Tbon_00870: hypothetical protein [K02108]
- atpF (Tbon_00860): F0F1 ATP synthase subunit B [K02109]
- Tbon_00865: ATP synthase F0 subunit C [K02110]
- Tbon_06065: inorganic diphosphatase [K01507; EC 3.6.1.1]
- ppk1 (Tbon_12965): polyphosphate kinase 1 [K00937; EC 2.7.4.1]

Modules complete in this genome:
- Cytochrome c oxidase, prokaryotes (M00155)
- F-type ATPase, prokaryotes and chloroplasts (M00157)
